A KEGG organism pathway
Organism: Koleobacter methoxysyntrophicus (Prokaryotes > Bacteria > Clostridia > Koleobacter)
Projected from a reference pathway through KEGG orthologs, so not all of it need apply to this organism.

[Reaction sequence 1]
(1) D-Fructose 6-phosphate + D-Glyceraldehyde 3-phosphate <=> D-Erythrose 4-phosphate + D-Xylulose 5-phosphate (R01067, EC 2.2.1.1). Catalysed by transketolase: dxs_2 (H0A61_02779), cbbT (H0A61_02780).
(2) D-Erythrose 4-phosphate + D-Fructose 6-phosphate <=> Sedoheptulose 7-phosphate + D-Glyceraldehyde 3-phosphate. Sedoheptulose 7-phosphate + D-Glyceraldehyde 3-phosphate <=> D-Erythrose 4-phosphate + D-Fructose 6-phosphate (R08575, EC 2.2.1.2). Catalysed by transaldolase: tal (H0A61_00768).
(3) Sedoheptulose 7-phosphate + D-Glyceraldehyde 3-phosphate <=> D-Ribose 5-phosphate + D-Xylulose 5-phosphate (R01641, EC 2.2.1.1). Catalysed by transketolase: dxs_2, cbbT.
(4) D-Xylulose 5-phosphate <=> D-Ribulose 5-phosphate. D-Ribulose 5-phosphate <=> D-Xylulose 5-phosphate (R01529, EC 5.1.3.1). Catalysed by ribulose-phosphate 3-epimerase: rpe (H0A61_02207).
(5) D-Ribulose 5-phosphate <=> D-Ribose 5-phosphate. D-Ribose 5-phosphate <=> D-Ribulose 5-phosphate (R01056, EC 5.3.1.6). Catalysed by ribose 5-phosphate isomerase B: ywlF (H0A61_00664).

[Reaction sequence 2 (genes listed for only part of it)]
(1) beta-D-Glucose 6-phosphate => D-Glucono-1,5-lactone 6-phosphate. Reaction R02736 or R10907. No gene is listed for this step.
(2) D-Glucono-1,5-lactone 6-phosphate => 6-Phospho-D-gluconate. Reaction R02035. No gene is listed for this step.
(3) 6-Phospho-D-gluconate => D-Ribulose 5-phosphate. Reaction R01528 or R10221. No gene is listed for this step.
(4) D-Ribulose 5-phosphate <=> D-Xylulose 5-phosphate. Reaction R01529 (rpe), as in step 4 of reaction sequence 1.
(5) From the product of step 3: D-Ribulose 5-phosphate <=> D-Ribose 5-phosphate. Reaction R01056 (ywlF), as in step 5 of reaction sequence 1.
(6) D-Ribose 5-phosphate + D-Xylulose 5-phosphate <=> Sedoheptulose 7-phosphate + D-Glyceraldehyde 3-phosphate. Reaction R01641 (dxs_2, cbbT), as in step 3 of reaction sequence 1.
(7) Sedoheptulose 7-phosphate + D-Glyceraldehyde 3-phosphate <=> D-Erythrose 4-phosphate + D-Fructose 6-phosphate. Reaction R08575 (tal), as in step 2 of reaction sequence 1.
(8) D-Erythrose 4-phosphate + D-Xylulose 5-phosphate <=> D-Fructose 6-phosphate + D-Glyceraldehyde 3-phosphate. Reaction R01067 (dxs_2, cbbT), as in step 1 of reaction sequence 1.
(9) D-Fructose 6-phosphate <=> alpha-D-Glucose 6-phosphate. alpha-D-Glucose 6-phosphate <=> D-Fructose 6-phosphate (R13199, EC 5.3.1.9). Catalysed by glucose/mannose-6-phosphate isomerase: pgi (H0A61_02751).
(10) alpha-D-Glucose 6-phosphate <=> beta-D-Glucose 6-phosphate (R02739, EC 5.3.1.9). Catalysed by glucose/mannose-6-phosphate isomerase: pgi.

[Reaction sequence 3 (genes listed for only part of it)]
(1) D-Ribulose 5-phosphate + Formaldehyde <=> D-arabino-Hex-3-ulose 6-phosphate. Reaction R05338. No gene is listed for this step.
(2) D-arabino-Hex-3-ulose 6-phosphate <=> D-Fructose 6-phosphate (R05339, EC 5.3.1.27). Catalysed by 6-phospho-3-hexuloisomerase: H0A61_02041.
(3) D-Fructose 6-phosphate => D-Fructose 1,6-bisphosphate. ATP + D-Fructose 6-phosphate <=> ADP + D-Fructose 1,6-bisphosphate (R00756, EC 2.7.1.11). Catalysed by 6-phosphofructokinase 1: pfkA (H0A61_02716).
(4) D-Fructose 1,6-bisphosphate <=> D-Glyceraldehyde 3-phosphate. D-Fructose 1,6-bisphosphate <=> Glycerone phosphate + D-Glyceraldehyde 3-phosphate (R01068, EC 4.1.2.13). Catalysed by fructose 1,6-bisphosphate aldolase/phosphatase: fbp (H0A61_00088); fructose-bisphosphate aldolase, class II: fba (H0A61_00769).

[Further reactions]
  2-Dehydro-3-deoxy-6-phospho-D-gluconate <=> D-Glyceraldehyde 3-phosphate + Pyruvate (R05605, EC 4.1.2.14). Catalysed by 2-dehydro-3-deoxyphosphogluconate aldolase / (4S)-4-hydroxy-2-oxoglutarate aldolase: kdgA_1 (H0A61_01007), kdgA_2 (H0A61_01256), dgoA (H0A61_01641); 2-dehydro-3-deoxy-phosphogluconate aldolase: dgaF (H0A61_00233).
  D-Ribose 5-phosphate <=> 5-Phospho-alpha-D-ribose 1-diphosphate. ATP + D-Ribose 5-phosphate <=> AMP + 5-Phospho-alpha-D-ribose 1-diphosphate (R01049, EC 2.7.6.1). Catalysed by ribose-phosphate pyrophosphokinase: prs (H0A61_00846).
  D-Glyceraldehyde => D-Glycerate. D-Glyceraldehyde + H2O + Oxidized ferredoxin <=> D-Glycerate + H+ + Reduced ferredoxin (R08571, EC 1.2.7.5). Catalysed by aldehyde:ferredoxin oxidoreductase: ydhV_1 (H0A61_00045), ydhV_2 (H0A61_00155), ydhV_3 (H0A61_01402), ydhV_4 (H0A61_01622), ydhV_5 (H0A61_01623), ydhV_6 (H0A61_01668).
  2-Dehydro-3-deoxy-D-gluconate => 2-Dehydro-3-deoxy-6-phospho-D-gluconate. ATP + 2-Dehydro-3-deoxy-D-gluconate <=> ADP + 2-Dehydro-3-deoxy-6-phospho-D-gluconate (R01541, EC 2.7.1.45). Catalysed by 2-dehydro-3-deoxygluconokinase: kdgK_1 (H0A61_01008), kdgK_2 (H0A61_01258).
  D-Fructose 1,6-bisphosphate => D-Fructose 6-phosphate. D-Fructose 1,6-bisphosphate + H2O <=> D-Fructose 6-phosphate + Orthophosphate (R00762, EC 3.1.3.11). Catalysed by fructose 1,6-bisphosphate aldolase/phosphatase: fbp; fructose-1,6-bisphosphatase II: glpX (H0A61_00767).
  alpha-D-Glucose 6-phosphate <=> beta-D-Fructose 6-phosphate (R02740, EC 5.3.1.9). Catalysed by glucose/mannose-6-phosphate isomerase: pgi.
  alpha-D-Ribose 1-phosphate <=> D-Ribose 5-phosphate (R01057, EC 5.4.2.7). Catalysed by phosphopentomutase: deoB (H0A61_02472).
  2-Deoxy-D-ribose 1-phosphate <=> 2-Deoxy-D-ribose 5-phosphate (R02749, EC 5.4.2.7). Catalysed by phosphopentomutase: deoB.
  2-Deoxy-D-ribose 5-phosphate <=> D-Glyceraldehyde 3-phosphate. 2-Deoxy-D-ribose 5-phosphate <=> D-Glyceraldehyde 3-phosphate + Acetaldehyde (R01066, EC 4.1.2.4). Catalysed by deoxyribose-phosphate aldolase: deoC (H0A61_01169).
  2-Amino-2-deoxy-D-gluconate => D-Glucosaminate-6-phosphate. 2-Amino-2-deoxy-D-gluconate + Protein N(pi)-phospho-L-histidine <=> D-Glucosaminate-6-phosphate + Protein histidine (R10407, EC 2.7.1.203). Catalysed by D-glucosaminate PTS system EIIB component: sorB (H0A61_00398).
  D-Glucosaminate-6-phosphate => 2-Dehydro-3-deoxy-6-phospho-D-gluconate. D-Glucosaminate-6-phosphate <=> 2-Dehydro-3-deoxy-6-phospho-D-gluconate + Ammonia (R10408, EC 4.3.1.29). Catalysed by D-glucosaminate-6-phosphate ammonia-lyase: dgaE_2 (H0A61_00234).

This pathway is Pentose phosphate pathway - Koleobacter methoxysyntrophicus.
KEGG pathway kme00030
Class: Metabolism > Carbohydrate metabolism

[Modules complete in this genome]
  PRPP biosynthesis, ribose-5P => PRPP (M00005)
  Pentose phosphate pathway, non-oxidative phase, fructose-6P => ribose-5P (M00007)
